Protein biosynthesis > ribosome biogenesis > small ribosomal subunit (SSU) > SSU proteome > component RPS21
Vaccinium macrocarpon, MapMan bin assignment (PLAZA 5.0)

Identifier: 17.1.3.1.23
Parent bin: Protein biosynthesis > ribosome biogenesis > small ribosomal subunit (SSU) > SSU proteome

Genes assigned to this bin (3):
- vmacro08147
- vmacro14994
- vmacro19748
